Organism: Mesocestoides corti. Proteins placed by automatic annotation (unreviewed entries).

Other members. Genes: MCOS_LOCUS22 (A0A0R3U122)

Pathway: 5-phospho-alpha-D-ribose 1-diphosphate biosynthesis (metabolic intermediate biosynthesis) in Mesocestoides corti.
